L-isoleucine biosynthesis in Aquitalea palustris

Class: Amino-acid biosynthesis. Proteins placed by automatic annotation (unreviewed entries).

Sub-pathway: 2-oxobutanoate from L-threonine
Step 1 of 1: threonine ammonia-lyase (EC 4.3.1.19). Genes: ilvA (EAY64_18245, A0A454JDW6)
  L-threonine = 2-oxobutanoate + NH4(+) [RHEA:22108]

Sub-pathway: L-isoleucine from 2-oxobutanoate
Step 1 of 4: acetolactate synthase (EC 2.2.1.6). Genes: ilvN (EAY64_10655, A0A454JI20), ilvB (EAY64_10660, A0A454JI25)
  2 pyruvate + H(+) = (2S)-2-acetolactate + CO2 [RHEA:25249]
Step 2 of 4: ketol-acid reductoisomerase (NADP(+)) (EC 1.1.1.86); ketol-acid reductoisomerase [NAD(P)(+)] (EC 1.1.1.383). Genes: ilvC (EAY64_10650, A0A454JHY3)
  (2R)-2,3-dihydroxy-3-methylbutanoate + NADP(+) = (2S)-2-acetolactate + NADPH + H(+) [RHEA:22068]
  (2R,3R)-2,3-dihydroxy-3-methylpentanoate + NADP(+) = (S)-2-ethyl-2-hydroxy-3-oxobutanoate + NADPH + H(+) [RHEA:13493]
Step 3 of 4: dihydroxy-acid dehydratase (EC 4.2.1.9). Genes: ilvD (EAY64_10210, A0A454JIH5)
  (2R)-2,3-dihydroxy-3-methylbutanoate = 3-methyl-2-oxobutanoate + H2O [RHEA:24809]
  (2R,3R)-2,3-dihydroxy-3-methylpentanoate = (S)-3-methyl-2-oxopentanoate + H2O [RHEA:27694]
Step 4 of 4: branched-chain-amino-acid transaminase (EC 2.6.1.42). Genes: ilvE (EAY64_15100, A0A454JFQ5)
  L-isoleucine + 2-oxoglutarate = (S)-3-methyl-2-oxopentanoate + L-glutamate [RHEA:24801]
  L-valine + 2-oxoglutarate = 3-methyl-2-oxobutanoate + L-glutamate [RHEA:24813]
  L-leucine + 2-oxoglutarate = 4-methyl-2-oxopentanoate + L-glutamate [RHEA:18321]
